One subsystem of AGORA2 Cutibacterium acnes PA 12 1 R1, a genome-scale metabolic model of Cutibacterium acnes PA 12 1 R1, version 2.01: 110 reactions and 9 genes.

reaction | equation | compartment | EC | gene rule | PMID
10-methyl-trans-undec-2-enoyl-ACPNAD+ oxidoreductase (A-specific) | 10-methyl-trans-undec-2-enoyl-ACP + proton + Nicotinamide adenine dinucleotide - reduced => 10-methyl-undecanoyl-ACP + Nicotinamide adenine dinucleotide | cytosol | 1.3.1.9 | Cutibacterium_acnes_PA_12_1_R1__.RAST.CDS.1606 | -
10-methyl-undecanoyl-ACPmalonyl-[acyl-carrier-protein] C-acyltransferase (decarboxylating) | 10-methyl-undecanoyl-ACP + proton + Malonyl-[acyl-carrier protein] => 12-methyl-3-oxo-tridecanoyl-ACP + acyl carrier protein + Carbon dioxide | cytosol | 2.3.1.41 | Cutibacterium_acnes_PA_12_1_R1__.RAST.CDS.1021 and Cutibacterium_acnes_PA_12_1_R1__.RAST.CDS.1019 | -
12-methyl-3-oxo-tridecanoyl-ACPNADP+ oxidoreductase | 12-methyl-3-oxo-tridecanoyl-ACP + proton + Nicotinamide adenine dinucleotide phosphate - reduced <=> 12-methyl-3-hydroxy-tridecanoyl-ACP + Nicotinamide adenine dinucleotide phosphate | cytosol | 1.1.1.100 | Cutibacterium_acnes_PA_12_1_R1__.RAST.CDS.1607 or Cutibacterium_acnes_PA_12_1_R1__.RAST.CDS.1847 or Cutibacterium_acnes_PA_12_1_R1__.RAST.CDS.152 | -
Fatty-acyl-ACP synthase (n-C14:0ACP), reversed | acyl carrier protein + Carbon dioxide + Water + Myristoyl-ACP (n-C14:0ACP) + 2 Nicotinamide adenine dinucleotide phosphate => Dodecanoyl-ACP (n-C12:0ACP) + 3 proton + Malonyl-[acyl-carrier protein] + 2 Nicotinamide adenine dinucleotide phosphate - reduced | cytosol | - | - | -
3-oxoacyl-[acyl-carrier-protein] synthase (n-C14:0) | Dodecanoyl-ACP (n-C12:0ACP) + proton + Malonyl-[acyl-carrier protein] => 3-Oxotetradecanoyl-[acyl-carrier protein] + acyl carrier protein + Carbon dioxide | cytosol | 2.3.1.41 | Cutibacterium_acnes_PA_12_1_R1__.RAST.CDS.1019 and Cutibacterium_acnes_PA_12_1_R1__.RAST.CDS.1021 | -
3-oxoacyl-[acyl-carrier-protein] reductase (n-C14:0) | 3-Oxotetradecanoyl-[acyl-carrier protein] + proton + Nicotinamide adenine dinucleotide phosphate - reduced <=> (R)-3-Hydroxytetradecanoyl-[acyl-carrier protein] + Nicotinamide adenine dinucleotide phosphate | cytosol | 1.1.1.100 | Cutibacterium_acnes_PA_12_1_R1__.RAST.CDS.1607 or Cutibacterium_acnes_PA_12_1_R1__.RAST.CDS.1847 or Cutibacterium_acnes_PA_12_1_R1__.RAST.CDS.152 | -
3-hydroxyacyl-[acyl-carrier-protein] dehydratase (n-C14:0) | (R)-3-Hydroxytetradecanoyl-[acyl-carrier protein] => Water + trans-Tetradec-2-enoyl-[acyl-carrier protein] | cytosol | 4.2.1.59 | - | -
enoyl-[acyl-carrier-protein] reductase (NADH) (n-C14:0) | proton + Nicotinamide adenine dinucleotide - reduced + trans-Tetradec-2-enoyl-[acyl-carrier protein] => Myristoyl-ACP (n-C14:0ACP) + Nicotinamide adenine dinucleotide | cytosol | 1.3.1.9 | Cutibacterium_acnes_PA_12_1_R1__.RAST.CDS.1606 | -
3-oxoacyl-[acyl-carrier-protein] synthase (n-C16:0) | proton + Malonyl-[acyl-carrier protein] + Myristoyl-ACP (n-C14:0ACP) => 3-Oxohexadecanoyl-[acyl-carrier protein] + acyl carrier protein + Carbon dioxide | cytosol | 2.3.1.41 | Cutibacterium_acnes_PA_12_1_R1__.RAST.CDS.1019 and Cutibacterium_acnes_PA_12_1_R1__.RAST.CDS.1021 | -
3-oxoacyl-[acyl-carrier-protein] reductase (n-C16:0) | 3-Oxohexadecanoyl-[acyl-carrier protein] + proton + Nicotinamide adenine dinucleotide phosphate - reduced <=> R-3-hydroxypalmitoyl-[acyl-carrier protein] + Nicotinamide adenine dinucleotide phosphate | cytosol | 1.1.1.100 | Cutibacterium_acnes_PA_12_1_R1__.RAST.CDS.152 or Cutibacterium_acnes_PA_12_1_R1__.RAST.CDS.1847 or Cutibacterium_acnes_PA_12_1_R1__.RAST.CDS.1607 | -
3-hydroxyacyl-[acyl-carrier-protein] dehydratase (n-C16:0) | R-3-hydroxypalmitoyl-[acyl-carrier protein] => Water + trans-Hexadec-2-enoyl-[acyl-carrier protein] | cytosol | 4.2.1.59 | - | -
enoyl-[acyl-carrier-protein] reductase (NADH) (n-C16:0) | proton + Nicotinamide adenine dinucleotide - reduced + trans-Hexadec-2-enoyl-[acyl-carrier protein] => Nicotinamide adenine dinucleotide + Palmitoyl-ACP (n-C16:0ACP) | cytosol | 1.3.1.9 | Cutibacterium_acnes_PA_12_1_R1__.RAST.CDS.1606 | -
3-oxoacyl-[acyl-carrier-protein] synthase (n-C18:0) | proton + Malonyl-[acyl-carrier protein] + Palmitoyl-ACP (n-C16:0ACP) => 3-Oxooctadecanoyl-[acyl-carrier protein] + acyl carrier protein + Carbon dioxide | cytosol | 2.3.1.41 | Cutibacterium_acnes_PA_12_1_R1__.RAST.CDS.1019 and Cutibacterium_acnes_PA_12_1_R1__.RAST.CDS.1021 | -
3-oxoacyl-[acyl-carrier-protein] reductase (n-C18:0) | 3-Oxooctadecanoyl-[acyl-carrier protein] + proton + Nicotinamide adenine dinucleotide phosphate - reduced <=> (R)-3-Hydroxyoctadecanoyl-[acyl-carrier protein] + Nicotinamide adenine dinucleotide phosphate | cytosol | 1.1.1.100 | Cutibacterium_acnes_PA_12_1_R1__.RAST.CDS.152 or Cutibacterium_acnes_PA_12_1_R1__.RAST.CDS.1847 or Cutibacterium_acnes_PA_12_1_R1__.RAST.CDS.1607 | -
3-hydroxyacyl-[acyl-carrier-protein] dehydratase (n-C18:0) | (R)-3-Hydroxyoctadecanoyl-[acyl-carrier protein] => Water + trans-octadec-2-enoyl-[acyl-carrier protein] | cytosol | 4.2.1.59 | - | -
enoyl-[acyl-carrier-protein] reductase (NADH) (n-C18:0) | proton + Nicotinamide adenine dinucleotide - reduced + trans-octadec-2-enoyl-[acyl-carrier protein] => Nicotinamide adenine dinucleotide + Octadecanoyl-ACP (n-C18:0ACP) | cytosol | 1.3.1.9 | Cutibacterium_acnes_PA_12_1_R1__.RAST.CDS.1606 | -
3-oxoacyl-[acyl-carrier-protein] synthase (n-C10:0) | proton + Malonyl-[acyl-carrier protein] + Octanoyl-ACP (n-C8:0ACP) => 3-Oxodecanoyl-[acyl-carrier protein] + acyl carrier protein + Carbon dioxide | cytosol | 2.3.1.41 | Cutibacterium_acnes_PA_12_1_R1__.RAST.CDS.1021 and Cutibacterium_acnes_PA_12_1_R1__.RAST.CDS.1019 | -
3-oxoacyl-[acyl-carrier-protein] reductase (n-C10:0) | 3-Oxodecanoyl-[acyl-carrier protein] + proton + Nicotinamide adenine dinucleotide phosphate - reduced <=> (R)-3-Hydroxydecanoyl-[acyl-carrier protein] + Nicotinamide adenine dinucleotide phosphate | cytosol | 1.1.1.100 | Cutibacterium_acnes_PA_12_1_R1__.RAST.CDS.1607 or Cutibacterium_acnes_PA_12_1_R1__.RAST.CDS.152 or Cutibacterium_acnes_PA_12_1_R1__.RAST.CDS.1847 | -
3-hydroxyacyl-[acyl-carrier-protein] dehydratase (n-C10:0) | (R)-3-Hydroxydecanoyl-[acyl-carrier protein] => Water + trans-Dec-2-enoyl-[acyl-carrier protein] | cytosol | 4.2.1.59 | - | -
enoyl-[acyl-carrier-protein] reductase (NADH) (n-C10:0) | proton + Nicotinamide adenine dinucleotide - reduced + trans-Dec-2-enoyl-[acyl-carrier protein] => Decanoyl-ACP (n-C10:0ACP) + Nicotinamide adenine dinucleotide | cytosol | 1.3.1.9 | Cutibacterium_acnes_PA_12_1_R1__.RAST.CDS.1606 | -
3-oxoacyl-[acyl-carrier-protein] synthase (n-C12:0) | Decanoyl-ACP (n-C10:0ACP) + proton + Malonyl-[acyl-carrier protein] => 3-Oxododecanoyl-[acyl-carrier protein] + acyl carrier protein + Carbon dioxide | cytosol | 2.3.1.41 | Cutibacterium_acnes_PA_12_1_R1__.RAST.CDS.1021 and Cutibacterium_acnes_PA_12_1_R1__.RAST.CDS.1019 | -
3-oxoacyl-[acyl-carrier-protein] reductase (n-C12:0) | 3-Oxododecanoyl-[acyl-carrier protein] + proton + Nicotinamide adenine dinucleotide phosphate - reduced <=> (R)-3-Hydroxydodecanoyl-[acyl-carrier protein] + Nicotinamide adenine dinucleotide phosphate | cytosol | 1.1.1.100 | Cutibacterium_acnes_PA_12_1_R1__.RAST.CDS.1607 or Cutibacterium_acnes_PA_12_1_R1__.RAST.CDS.1847 or Cutibacterium_acnes_PA_12_1_R1__.RAST.CDS.152 | -
3-hydroxyacyl-[acyl-carrier-protein] dehydratase (n-C12:0) | (R)-3-Hydroxydodecanoyl-[acyl-carrier protein] => Water + trans-Dodec-2-enoyl-[acyl-carrier protein] | cytosol | 4.2.1.59 | - | -
enoyl-[acyl-carrier-protein] reductase (NADH) (n-C12:0) | proton + Nicotinamide adenine dinucleotide - reduced + trans-Dodec-2-enoyl-[acyl-carrier protein] => Dodecanoyl-ACP (n-C12:0ACP) + Nicotinamide adenine dinucleotide | cytosol | 1.3.1.9 | Cutibacterium_acnes_PA_12_1_R1__.RAST.CDS.1606 | -
10-methyl-dodecanoyl-ACPmalonyl-[acyl-carrier-protein] C-acyltransferase (decarboxylating) | 10-methyl-dodecanoyl-ACP + proton + Malonyl-[acyl-carrier protein] => 12-methyl-3-oxo-tetra-decanoyl-ACP + acyl carrier protein + Carbon dioxide | cytosol | 2.3.1.41 | Cutibacterium_acnes_PA_12_1_R1__.RAST.CDS.1021 and Cutibacterium_acnes_PA_12_1_R1__.RAST.CDS.1019 | -
12-methyl-3-oxo-tetra-decanoyl-ACPNADP+ oxidoreductase | 12-methyl-3-oxo-tetra-decanoyl-ACP + proton + Nicotinamide adenine dinucleotide phosphate - reduced <=> 12-methyl-3-hydroxy-tetra-decanoyl-ACP + Nicotinamide adenine dinucleotide phosphate | cytosol | 1.1.1.100 | Cutibacterium_acnes_PA_12_1_R1__.RAST.CDS.152 or Cutibacterium_acnes_PA_12_1_R1__.RAST.CDS.1847 or Cutibacterium_acnes_PA_12_1_R1__.RAST.CDS.1607 | -
12-methyl-3-hydroxy-tetra-decanoyl-ACP hydro-lyase | 12-methyl-3-hydroxy-tetra-decanoyl-ACP => 12-methyl-trans-tetra-dec-2-enoyl-ACP + Water | cytosol | 4.2.1.59 | - | -
12-methyl-trans-tetra-dec-2-enoyl-ACPNAD+ oxidoreductase (A-specific) | 12-methyl-trans-tetra-dec-2-enoyl-ACP + proton + Nicotinamide adenine dinucleotide - reduced => 12-methyl-tetra-decanoyl-ACP + Nicotinamide adenine dinucleotide | cytosol | 1.3.1.9 | Cutibacterium_acnes_PA_12_1_R1__.RAST.CDS.1606 | -
12-methyl-tetra-decanoyl-ACPmalonyl-[acyl-carrier-protein] C-acyltransferase (decarboxylating) | 12-methyl-tetra-decanoyl-ACP + proton + Malonyl-[acyl-carrier protein] => 14-methyl-3-oxo-hexa-decanoyl-ACP + acyl carrier protein + Carbon dioxide | cytosol | 2.3.1.41 | Cutibacterium_acnes_PA_12_1_R1__.RAST.CDS.1021 and Cutibacterium_acnes_PA_12_1_R1__.RAST.CDS.1019 | -
14-methyl-3-oxo-hexa-decanoyl-ACPNADP+ oxidoreductase | 14-methyl-3-oxo-hexa-decanoyl-ACP + proton + Nicotinamide adenine dinucleotide phosphate - reduced <=> 14-methyl-3-hydroxy-hexa-decanoyl-ACP + Nicotinamide adenine dinucleotide phosphate | cytosol | 1.1.1.100 | Cutibacterium_acnes_PA_12_1_R1__.RAST.CDS.1847 or Cutibacterium_acnes_PA_12_1_R1__.RAST.CDS.152 or Cutibacterium_acnes_PA_12_1_R1__.RAST.CDS.1607 | -
14-methyl-3-hydroxy-hexa-decanoyl-ACP hydro-lyase | 14-methyl-3-hydroxy-hexa-decanoyl-ACP => 14-methyl-trans-hexa-dec-2-enoyl-ACP + Water | cytosol | 4.2.1.59 | - | -
14-methyl-trans-hexa-dec-2-enoyl-ACPNAD+ oxidoreductase (A-specific) | 14-methyl-trans-hexa-dec-2-enoyl-ACP + proton + Nicotinamide adenine dinucleotide - reduced => 14-methyl-hexa-decanoyl-ACP + Nicotinamide adenine dinucleotide | cytosol | 1.3.1.9 | Cutibacterium_acnes_PA_12_1_R1__.RAST.CDS.1606 | -
11-methyl-dodecanoyl-ACPmalonyl-[acyl-carrier-protein] C-acyltransferase (decarboxylating) | 11-methyl-dodecanoyl-ACP + proton + Malonyl-[acyl-carrier protein] => 13-methyl-3-oxo-tetra-decanoyl-ACP + acyl carrier protein + Carbon dioxide | cytosol | 2.3.1.41 | Cutibacterium_acnes_PA_12_1_R1__.RAST.CDS.1021 and Cutibacterium_acnes_PA_12_1_R1__.RAST.CDS.1019 | -
13-methyl-3-oxo-tetra-decanoyl-ACPNADP+ oxidoreductase | 13-methyl-3-oxo-tetra-decanoyl-ACP + proton + Nicotinamide adenine dinucleotide phosphate - reduced <=> 13-methyl-3-hydroxy-tetra-decanoyl-ACP + Nicotinamide adenine dinucleotide phosphate | cytosol | 1.1.1.100 | Cutibacterium_acnes_PA_12_1_R1__.RAST.CDS.1847 or Cutibacterium_acnes_PA_12_1_R1__.RAST.CDS.152 or Cutibacterium_acnes_PA_12_1_R1__.RAST.CDS.1607 | -
13-methyl-3-hydroxy-tetra-decanoyl-ACP hydro-lyase | 13-methyl-3-hydroxy-tetra-decanoyl-ACP => 13-methyl-trans-tetra-dec-2-enoyl-ACP + Water | cytosol | 4.2.1.59 | - | -
13-methyl-trans-tetra-dec-2-enoyl-ACPNAD+ oxidoreductase (A-specific) | 13-methyl-trans-tetra-dec-2-enoyl-ACP + proton + Nicotinamide adenine dinucleotide - reduced => 13-methyl-tetra-decanoyl-ACP + Nicotinamide adenine dinucleotide | cytosol | 1.3.1.9 | Cutibacterium_acnes_PA_12_1_R1__.RAST.CDS.1606 | -
13-methyl-tetra-decanoyl-ACPmalonyl-[acyl-carrier-protein] C-acyltransferase (decarboxylating) | 13-methyl-tetra-decanoyl-ACP + proton + Malonyl-[acyl-carrier protein] => 15-methyl-3-oxo-hexa-decanoyl-ACP + acyl carrier protein + Carbon dioxide | cytosol | 2.3.1.41 | Cutibacterium_acnes_PA_12_1_R1__.RAST.CDS.1019 and Cutibacterium_acnes_PA_12_1_R1__.RAST.CDS.1021 | -
15-methyl-3-oxo-hexa-decanoyl-ACPNADP+ oxidoreductase | 15-methyl-3-oxo-hexa-decanoyl-ACP + proton + Nicotinamide adenine dinucleotide phosphate - reduced <=> 15-methyl-3-hydroxy-hexa-decanoyl-ACP + Nicotinamide adenine dinucleotide phosphate | cytosol | 1.1.1.100 | Cutibacterium_acnes_PA_12_1_R1__.RAST.CDS.1607 or Cutibacterium_acnes_PA_12_1_R1__.RAST.CDS.1847 or Cutibacterium_acnes_PA_12_1_R1__.RAST.CDS.152 | -
15-methyl-3-hydroxy-hexa-decanoyl-ACP hydro-lyase | 15-methyl-3-hydroxy-hexa-decanoyl-ACP => 15-methyl-trans-hexa-dec-2-enoyl-ACP + Water | cytosol | 4.2.1.59 | - | -
15-methyl-trans-hexa-dec-2-enoyl-ACPNAD+ oxidoreductase (A-specific) | 15-methyl-trans-hexa-dec-2-enoyl-ACP + proton + Nicotinamide adenine dinucleotide - reduced => 15-methyl-hexa-decanoyl-ACP + Nicotinamide adenine dinucleotide | cytosol | 1.3.1.9 | Cutibacterium_acnes_PA_12_1_R1__.RAST.CDS.1606 | -
12-methyl-tridecanoyl-ACPmalonyl-[acyl-carrier-protein] C-acyltransferase (decarboxylating) | 12-methyl-tridecanoyl-ACP + proton + Malonyl-[acyl-carrier protein] => 14-methyl-3-oxo-pentadecanoyl-ACP + acyl carrier protein + Carbon dioxide | cytosol | 2.3.1.41 | Cutibacterium_acnes_PA_12_1_R1__.RAST.CDS.1019 and Cutibacterium_acnes_PA_12_1_R1__.RAST.CDS.1021 | -
14-methyl-3-oxo-pentadecanoyl-ACPNADP+ oxidoreductase | 14-methyl-3-oxo-pentadecanoyl-ACP + proton + Nicotinamide adenine dinucleotide phosphate - reduced <=> 14-methyl-3-hydroxy-pentadecanoyl-ACP + Nicotinamide adenine dinucleotide phosphate | cytosol | 1.1.1.100 | Cutibacterium_acnes_PA_12_1_R1__.RAST.CDS.1607 or Cutibacterium_acnes_PA_12_1_R1__.RAST.CDS.1847 or Cutibacterium_acnes_PA_12_1_R1__.RAST.CDS.152 | -
2-methylpropionyl-ACPmalonyl-[acyl-carrier-protein] C-acyltransferase (decarboxylating) | 2-methylpropionyl-ACP,isobutyryl-ACP + proton + Malonyl-[acyl-carrier protein] => 4-methyl-3-oxo-pentanoyl-ACP + acyl carrier protein + Carbon dioxide | cytosol | 2.3.1.41 | Cutibacterium_acnes_PA_12_1_R1__.RAST.CDS.1021 and Cutibacterium_acnes_PA_12_1_R1__.RAST.CDS.1019 | -
4-methyl-3-oxo-pentanoyl-ACPNADP+ oxidoreductase | 4-methyl-3-oxo-pentanoyl-ACP + proton + Nicotinamide adenine dinucleotide phosphate - reduced <=> 4-methyl-3-hydroxy-pentanoyl-ACP + Nicotinamide adenine dinucleotide phosphate | cytosol | 1.1.1.100 | Cutibacterium_acnes_PA_12_1_R1__.RAST.CDS.1607 or Cutibacterium_acnes_PA_12_1_R1__.RAST.CDS.1847 or Cutibacterium_acnes_PA_12_1_R1__.RAST.CDS.152 | -
3-methylbutanoyl-ACPmalonyl-[acyl-carrier-protein] C-acyltransferase (decarboxylating) | 3-methylbutanoyl-ACP,isovaleryl-ACP + proton + Malonyl-[acyl-carrier protein] => 5-methyl-3-oxo-hexanoyl-ACP + acyl carrier protein + Carbon dioxide | cytosol | 2.3.1.41 | Cutibacterium_acnes_PA_12_1_R1__.RAST.CDS.1019 and Cutibacterium_acnes_PA_12_1_R1__.RAST.CDS.1021 | -
5-methyl-3-oxo-hexanoyl-ACPNADP+ oxidoreductase | 5-methyl-3-oxo-hexanoyl-ACP + proton + Nicotinamide adenine dinucleotide phosphate - reduced <=> 5-methyl-3-hydroxy-hexanoyl-ACP + Nicotinamide adenine dinucleotide phosphate | cytosol | 1.1.1.100 | Cutibacterium_acnes_PA_12_1_R1__.RAST.CDS.1847 or Cutibacterium_acnes_PA_12_1_R1__.RAST.CDS.152 or Cutibacterium_acnes_PA_12_1_R1__.RAST.CDS.1607 | -
5-methyl-3-hydroxy-hexanoyl-ACP hydro-lyase | 5-methyl-3-hydroxy-hexanoyl-ACP => 5-methyl-trans-hex-2-enoyl-ACP + Water | cytosol | 4.2.1.59 | - | -
5-methyl-trans-hex-2-enoyl-ACPNAD+ oxidoreductase (A-specific) | 5-methyl-trans-hex-2-enoyl-ACP + proton + Nicotinamide adenine dinucleotide - reduced => 5-methyl-hexanoyl-ACP + Nicotinamide adenine dinucleotide | cytosol | 1.3.1.9 | Cutibacterium_acnes_PA_12_1_R1__.RAST.CDS.1606 | -
5-methyl-hexanoyl-ACPmalonyl-[acyl-carrier-protein] C-acyltransferase (decarboxylating) | 5-methyl-hexanoyl-ACP + proton + Malonyl-[acyl-carrier protein] => 7-methyl-3-oxo-octanoyl-ACP + acyl carrier protein + Carbon dioxide | cytosol | 2.3.1.41 | Cutibacterium_acnes_PA_12_1_R1__.RAST.CDS.1021 and Cutibacterium_acnes_PA_12_1_R1__.RAST.CDS.1019 | -
7-methyl-3-oxo-octanoyl-ACPNADP+ oxidoreductase | 7-methyl-3-oxo-octanoyl-ACP + proton + Nicotinamide adenine dinucleotide phosphate - reduced <=> 7-methyl-3-hydroxy-octanoyl-ACP + Nicotinamide adenine dinucleotide phosphate | cytosol | 1.1.1.100 | Cutibacterium_acnes_PA_12_1_R1__.RAST.CDS.1847 or Cutibacterium_acnes_PA_12_1_R1__.RAST.CDS.152 or Cutibacterium_acnes_PA_12_1_R1__.RAST.CDS.1607 | -
7-methyl-3-hydroxy-octanoyl-ACP hydro-lyase | 7-methyl-3-hydroxy-octanoyl-ACP => 7-methyl-trans-oct-2-enoyl-ACP + Water | cytosol | 4.2.1.59 | - | -
7-methyl-trans-oct-2-enoyl-ACPNAD+ oxidoreductase (A-specific) | 7-methyl-trans-oct-2-enoyl-ACP + proton + Nicotinamide adenine dinucleotide - reduced => 7-methyl-octanoyl-ACP + Nicotinamide adenine dinucleotide | cytosol | 1.3.1.9 | Cutibacterium_acnes_PA_12_1_R1__.RAST.CDS.1606 | -
7-methyl-octanoyl-ACPmalonyl-[acyl-carrier-protein] C-acyltransferase (decarboxylating) | 7-methyl-octanoyl-ACP + proton + Malonyl-[acyl-carrier protein] => 9-methyl-3-oxo-decanoyl-ACP + acyl carrier protein + Carbon dioxide | cytosol | 2.3.1.41 | Cutibacterium_acnes_PA_12_1_R1__.RAST.CDS.1019 and Cutibacterium_acnes_PA_12_1_R1__.RAST.CDS.1021 | -
9-methyl-3-oxo-decanoyl-ACPNADP+ oxidoreductase | 9-methyl-3-oxo-decanoyl-ACP + proton + Nicotinamide adenine dinucleotide phosphate - reduced <=> 9-methyl-3-hydroxy-decanoyl-ACP + Nicotinamide adenine dinucleotide phosphate | cytosol | 1.1.1.100 | Cutibacterium_acnes_PA_12_1_R1__.RAST.CDS.152 or Cutibacterium_acnes_PA_12_1_R1__.RAST.CDS.1847 or Cutibacterium_acnes_PA_12_1_R1__.RAST.CDS.1607 | -
9-methyl-3-hydroxy-decanoyl-ACP hydro-lyase | 9-methyl-3-hydroxy-decanoyl-ACP => 9-methyl-trans-dec-2-enoyl-ACP + Water | cytosol | 4.2.1.59 | - | -
9-methyl-trans-dec-2-enoyl-ACPNAD+ oxidoreductase (A-specific) | 9-methyl-trans-dec-2-enoyl-ACP + proton + Nicotinamide adenine dinucleotide - reduced => 9-methyl-decanoyl-ACP + Nicotinamide adenine dinucleotide | cytosol | 1.3.1.9 | Cutibacterium_acnes_PA_12_1_R1__.RAST.CDS.1606 | -
9-methyl-decanoyl-ACPmalonyl-[acyl-carrier-protein] C-acyltransferase (decarboxylating) | 9-methyl-decanoyl-ACP + proton + Malonyl-[acyl-carrier protein] => 11-methyl-3-oxo-dodecanoyl-ACP + acyl carrier protein + Carbon dioxide | cytosol | 2.3.1.41 | Cutibacterium_acnes_PA_12_1_R1__.RAST.CDS.1019 and Cutibacterium_acnes_PA_12_1_R1__.RAST.CDS.1021 | -
11-methyl-3-oxo-dodecanoyl-ACPNADP+ oxidoreductase | 11-methyl-3-oxo-dodecanoyl-ACP + proton + Nicotinamide adenine dinucleotide phosphate - reduced <=> 11-methyl-3-hydroxy-dodecanoyl-ACP + Nicotinamide adenine dinucleotide phosphate | cytosol | 1.1.1.100 | Cutibacterium_acnes_PA_12_1_R1__.RAST.CDS.1847 or Cutibacterium_acnes_PA_12_1_R1__.RAST.CDS.152 or Cutibacterium_acnes_PA_12_1_R1__.RAST.CDS.1607 | -
11-methyl-3-hydroxy-dodecanoyl-ACP hydro-lyase | 11-methyl-3-hydroxy-dodecanoyl-ACP => 11-methyl-trans-dodec-2-enoyl-ACP + Water | cytosol | 4.2.1.59 | - | -
11-methyl-trans-dodec-2-enoyl-ACPNAD+ oxidoreductase (A-specific) | 11-methyl-trans-dodec-2-enoyl-ACP + proton + Nicotinamide adenine dinucleotide - reduced => 11-methyl-dodecanoyl-ACP + Nicotinamide adenine dinucleotide | cytosol | 1.3.1.9 | Cutibacterium_acnes_PA_12_1_R1__.RAST.CDS.1606 | -
4-methyl-3-oxo-hexanoyl-ACPmalonyl-[acyl-carrier-protein] C-acyltransferase (decarboxylating) | 2-methylbutanoyl-ACP,2-methylbutyryl-ACP + proton + Malonyl-[acyl-carrier protein] => 4-methyl-3-oxo-hexanoyl-ACP + acyl carrier protein + Carbon dioxide | cytosol | 2.3.1.41 | Cutibacterium_acnes_PA_12_1_R1__.RAST.CDS.1019 and Cutibacterium_acnes_PA_12_1_R1__.RAST.CDS.1021 | -
4-methyl-3-oxo-hexanoyl-ACPNADP+ oxidoreductase | 4-methyl-3-oxo-hexanoyl-ACP + proton + Nicotinamide adenine dinucleotide phosphate - reduced <=> 4-methyl-3-hydroxy-hexanoyl-ACP + Nicotinamide adenine dinucleotide phosphate | cytosol | 1.1.1.100 | Cutibacterium_acnes_PA_12_1_R1__.RAST.CDS.152 or Cutibacterium_acnes_PA_12_1_R1__.RAST.CDS.1847 or Cutibacterium_acnes_PA_12_1_R1__.RAST.CDS.1607 | -
4-methyl-3-hydroxy-hexanoyl-ACP hydro-lyase | 4-methyl-3-hydroxy-hexanoyl-ACP => 4-methyl-trans-hex-2-enoyl-ACP + Water | cytosol | 4.2.1.59 | - | -
4-methyl-trans-hex-2-enoyl-ACPNAD+ oxidoreductase (A-specific) | 4-methyl-trans-hex-2-enoyl-ACP + proton + Nicotinamide adenine dinucleotide - reduced => 4-methyl-hexanoyl-ACP + Nicotinamide adenine dinucleotide | cytosol | 1.3.1.9 | Cutibacterium_acnes_PA_12_1_R1__.RAST.CDS.1606 | -
4-methyl-hexanoyl-ACPmalonyl-[acyl-carrier-protein] C-acyltransferase (decarboxylating) | 4-methyl-hexanoyl-ACP + proton + Malonyl-[acyl-carrier protein] => 6-methyl-3-oxo-octanoyl-ACP + acyl carrier protein + Carbon dioxide | cytosol | 2.3.1.41 | Cutibacterium_acnes_PA_12_1_R1__.RAST.CDS.1019 and Cutibacterium_acnes_PA_12_1_R1__.RAST.CDS.1021 | -
6-methyl-3-oxo-octanoyl-ACPNADP+ oxidoreductase | 6-methyl-3-oxo-octanoyl-ACP + proton + Nicotinamide adenine dinucleotide phosphate - reduced <=> 6-methyl-3-hydroxy-octanoyl-ACP + Nicotinamide adenine dinucleotide phosphate | cytosol | 1.1.1.100 | Cutibacterium_acnes_PA_12_1_R1__.RAST.CDS.1847 or Cutibacterium_acnes_PA_12_1_R1__.RAST.CDS.152 or Cutibacterium_acnes_PA_12_1_R1__.RAST.CDS.1607 | -
6-methyl-3-hydroxy-octanoyl-ACP hydro-lyase | 6-methyl-3-hydroxy-octanoyl-ACP => 6-methyl-trans-oct-2-enoyl-ACP + Water | cytosol | 4.2.1.59 | - | -
6-methyl-trans-oct-2-enoyl-ACPNAD+ oxidoreductase (A-specific) | 6-methyl-trans-oct-2-enoyl-ACP + proton + Nicotinamide adenine dinucleotide - reduced => 6-methyl-octanoyl-ACP + Nicotinamide adenine dinucleotide | cytosol | 1.3.1.9 | Cutibacterium_acnes_PA_12_1_R1__.RAST.CDS.1606 | -
6-methyl-octanoyl-ACPmalonyl-[acyl-carrier-protein] C-acyltransferase (decarboxylating) | 6-methyl-octanoyl-ACP + proton + Malonyl-[acyl-carrier protein] => 8-methyl-3-oxo-decanoyl-ACP + acyl carrier protein + Carbon dioxide | cytosol | 2.3.1.41 | Cutibacterium_acnes_PA_12_1_R1__.RAST.CDS.1021 and Cutibacterium_acnes_PA_12_1_R1__.RAST.CDS.1019 | -
8-methyl-3-oxo-decanoyl-ACPNADP+ oxidoreductase | 8-methyl-3-oxo-decanoyl-ACP + proton + Nicotinamide adenine dinucleotide phosphate - reduced <=> 8-methyl-3-hydroxy-decanoyl-ACP + Nicotinamide adenine dinucleotide phosphate | cytosol | 1.1.1.100 | Cutibacterium_acnes_PA_12_1_R1__.RAST.CDS.1607 or Cutibacterium_acnes_PA_12_1_R1__.RAST.CDS.1847 or Cutibacterium_acnes_PA_12_1_R1__.RAST.CDS.152 | -
8-methyl-3-hydroxy-decanoyl-ACP hydro-lyase | 8-methyl-3-hydroxy-decanoyl-ACP => 8-methyl-trans-dec-2-enoyl-ACP + Water | cytosol | 4.2.1.59 | - | -
8-methyl-trans-dec-2-enoyl-ACPNAD+ oxidoreductase (A-specific) | 8-methyl-trans-dec-2-enoyl-ACP + proton + Nicotinamide adenine dinucleotide - reduced => 8-methyl-decanoyl-ACP + Nicotinamide adenine dinucleotide | cytosol | 1.3.1.9 | Cutibacterium_acnes_PA_12_1_R1__.RAST.CDS.1606 | -
8-methyl-decanoyl-ACPmalonyl-[acyl-carrier-protein] C-acyltransferase (decarboxylating) | 8-methyl-decanoyl-ACP + proton + Malonyl-[acyl-carrier protein] => 10-methyl-3-oxo-dodecanoyl-ACP + acyl carrier protein + Carbon dioxide | cytosol | 2.3.1.41 | Cutibacterium_acnes_PA_12_1_R1__.RAST.CDS.1019 and Cutibacterium_acnes_PA_12_1_R1__.RAST.CDS.1021 | -
10-methyl-3-oxo-dodecanoyl-ACPNADP+ oxidoreductase | 10-methyl-3-oxo-dodecanoyl-ACP + proton + Nicotinamide adenine dinucleotide phosphate - reduced <=> 10-methyl-3-hydroxy-dodecanoyl-ACP + Nicotinamide adenine dinucleotide phosphate | cytosol | 1.1.1.100 | Cutibacterium_acnes_PA_12_1_R1__.RAST.CDS.1607 or Cutibacterium_acnes_PA_12_1_R1__.RAST.CDS.152 or Cutibacterium_acnes_PA_12_1_R1__.RAST.CDS.1847 | -
10-methyl-3-hydroxy-dodecanoyl-ACP hydro-lyase | 10-methyl-3-hydroxy-dodecanoyl-ACP => 10-methyl-trans-dodec-2-enoyl-ACP + Water | cytosol | 4.2.1.59 | - | -
10-methyl-trans-dodec-2-enoyl-ACPNAD+ oxidoreductase (A-specific) | 10-methyl-trans-dodec-2-enoyl-ACP + proton + Nicotinamide adenine dinucleotide - reduced => 10-methyl-dodecanoyl-ACP + Nicotinamide adenine dinucleotide | cytosol | 1.3.1.9 | Cutibacterium_acnes_PA_12_1_R1__.RAST.CDS.1606 | -
4-methyl-pentanoyl-ACPmalonyl-[acyl-carrier-protein] C-acyltransferase (decarboxylating) | 4-methyl-pentanoyl-ACP + proton + Malonyl-[acyl-carrier protein] => 6-methyl-3-oxo-heptanoyl-ACP + acyl carrier protein + Carbon dioxide | cytosol | 2.3.1.41 | Cutibacterium_acnes_PA_12_1_R1__.RAST.CDS.1019 and Cutibacterium_acnes_PA_12_1_R1__.RAST.CDS.1021 | -
6-methyl-3-oxo-heptanoyl-ACPNADP+ oxidoreductase | 6-methyl-3-oxo-heptanoyl-ACP + proton + Nicotinamide adenine dinucleotide phosphate - reduced <=> 6-methyl-3-hydroxy-heptanoyl-ACP + Nicotinamide adenine dinucleotide phosphate | cytosol | 1.1.1.100 | Cutibacterium_acnes_PA_12_1_R1__.RAST.CDS.1847 or Cutibacterium_acnes_PA_12_1_R1__.RAST.CDS.152 or Cutibacterium_acnes_PA_12_1_R1__.RAST.CDS.1607 | -
3-oxoacyl-[acyl-carrier-protein] synthase (n-C6:0) | Butyryl-ACP (n-C4:0ACP) + proton + Malonyl-[acyl-carrier protein] => 3-Oxohexanoyl-[acyl-carrier protein] + acyl carrier protein + Carbon dioxide | cytosol | 2.3.1.41 | Cutibacterium_acnes_PA_12_1_R1__.RAST.CDS.1021 and Cutibacterium_acnes_PA_12_1_R1__.RAST.CDS.1019 | -
3-oxoacyl-[acyl-carrier-protein] reductase (n-C6:0) | 3-Oxohexanoyl-[acyl-carrier protein] + proton + Nicotinamide adenine dinucleotide phosphate - reduced <=> (R)-3-Hydroxyhexanoyl-[acyl-carrier protein] + Nicotinamide adenine dinucleotide phosphate | cytosol | 1.1.1.100 | Cutibacterium_acnes_PA_12_1_R1__.RAST.CDS.1607 or Cutibacterium_acnes_PA_12_1_R1__.RAST.CDS.1847 or Cutibacterium_acnes_PA_12_1_R1__.RAST.CDS.152 | -
3-hydroxyacyl-[acyl-carrier-protein] dehydratase (n-C6:0) | (R)-3-Hydroxyhexanoyl-[acyl-carrier protein] => Water + trans-Hex-2-enoyl-[acyl-carrier protein] | cytosol | 4.2.1.59 | - | -
enoyl-[acyl-carrier-protein] reductase (NADH) (n-C6:0) | proton + Nicotinamide adenine dinucleotide - reduced + trans-Hex-2-enoyl-[acyl-carrier protein] => Hexanoyl-ACP (n-C6:0ACP) + Nicotinamide adenine dinucleotide | cytosol | 1.3.1.9 | Cutibacterium_acnes_PA_12_1_R1__.RAST.CDS.1606 | -
3-oxoacyl-[acyl-carrier-protein] synthase (n-C8:0) | proton + Hexanoyl-ACP (n-C6:0ACP) + Malonyl-[acyl-carrier protein] => 3-Oxooctanoyl-[acyl-carrier protein] + acyl carrier protein + Carbon dioxide | cytosol | 2.3.1.41 | Cutibacterium_acnes_PA_12_1_R1__.RAST.CDS.1021 and Cutibacterium_acnes_PA_12_1_R1__.RAST.CDS.1019 | -
3-oxoacyl-[acyl-carrier-protein] reductase (n-C8:0) | 3-Oxooctanoyl-[acyl-carrier protein] + proton + Nicotinamide adenine dinucleotide phosphate - reduced <=> (R)-3-Hydroxyoctanoyl-[acyl-carrier protein] + Nicotinamide adenine dinucleotide phosphate | cytosol | 1.1.1.100 | Cutibacterium_acnes_PA_12_1_R1__.RAST.CDS.1847 or Cutibacterium_acnes_PA_12_1_R1__.RAST.CDS.152 or Cutibacterium_acnes_PA_12_1_R1__.RAST.CDS.1607 | -
3-hydroxyacyl-[acyl-carrier-protein] dehydratase (n-C8:0) | (R)-3-Hydroxyoctanoyl-[acyl-carrier protein] => Water + trans-Oct-2-enoyl-[acyl-carrier protein] | cytosol | 4.2.1.59 | - | -
enoyl-[acyl-carrier-protein] reductase (NADH) (n-C8:0) | proton + Nicotinamide adenine dinucleotide - reduced + trans-Oct-2-enoyl-[acyl-carrier protein] => Nicotinamide adenine dinucleotide + Octanoyl-ACP (n-C8:0ACP) | cytosol | 1.3.1.9 | Cutibacterium_acnes_PA_12_1_R1__.RAST.CDS.1606 | -
6-methyl-heptanoyl-ACPmalonyl-[acyl-carrier-protein] C-acyltransferase (decarboxylating) | 6-methyl-heptanoyl-ACP + proton + Malonyl-[acyl-carrier protein] => 8-methyl-3-oxo-nonanoyl-ACP + acyl carrier protein + Carbon dioxide | cytosol | 2.3.1.41 | Cutibacterium_acnes_PA_12_1_R1__.RAST.CDS.1019 and Cutibacterium_acnes_PA_12_1_R1__.RAST.CDS.1021 | -
8-methyl-3-oxo-nonanoyl-ACPNADP+ oxidoreductase | 8-methyl-3-oxo-nonanoyl-ACP + proton + Nicotinamide adenine dinucleotide phosphate - reduced <=> 8-methyl-3-hydroxy-nonanoyl-ACP + Nicotinamide adenine dinucleotide phosphate | cytosol | 1.1.1.100 | Cutibacterium_acnes_PA_12_1_R1__.RAST.CDS.1607 or Cutibacterium_acnes_PA_12_1_R1__.RAST.CDS.1847 or Cutibacterium_acnes_PA_12_1_R1__.RAST.CDS.152 | -
8-methyl-nonanoyl-ACPmalonyl-[acyl-carrier-protein] C-acyltransferase (decarboxylating) | 8-methyl-nonanoyl-ACP + proton + Malonyl-[acyl-carrier protein] => 10-methyl-3-oxo-undecanoyl-ACP + acyl carrier protein + Carbon dioxide | cytosol | 2.3.1.41 | Cutibacterium_acnes_PA_12_1_R1__.RAST.CDS.1019 and Cutibacterium_acnes_PA_12_1_R1__.RAST.CDS.1021 | -
10-methyl-3-oxo-undecanoyl-ACPNADP+ oxidoreductase | 10-methyl-3-oxo-undecanoyl-ACP + proton + Nicotinamide adenine dinucleotide phosphate - reduced <=> 10-methyl-3-hydroxy-undecanoyl-ACP + Nicotinamide adenine dinucleotide phosphate | cytosol | 1.1.1.100 | Cutibacterium_acnes_PA_12_1_R1__.RAST.CDS.1607 or Cutibacterium_acnes_PA_12_1_R1__.RAST.CDS.1847 or Cutibacterium_acnes_PA_12_1_R1__.RAST.CDS.152 | -
beta-ketoacyl-ACP synthase | Acetyl-ACP + proton + Malonyl-[acyl-carrier protein] => acyl carrier protein + Acetoacetyl-ACP + Carbon dioxide | cytosol | 2.3.1.41 | Cutibacterium_acnes_PA_12_1_R1__.RAST.CDS.1019 and Cutibacterium_acnes_PA_12_1_R1__.RAST.CDS.1021 | -
3-oxoacyl-[acyl-carrier-protein] reductase (n-C4:0) | Acetoacetyl-ACP + proton + Nicotinamide adenine dinucleotide phosphate - reduced <=> (3R)-3-Hydroxyacyl-[acyl-carrier protein] + Nicotinamide adenine dinucleotide phosphate | cytosol | 1.1.1.100 | Cutibacterium_acnes_PA_12_1_R1__.RAST.CDS.1847 or Cutibacterium_acnes_PA_12_1_R1__.RAST.CDS.152 or Cutibacterium_acnes_PA_12_1_R1__.RAST.CDS.1607 | -
3-hydroxyacyl-[acyl-carrier-protein] dehydratase (n-C4:0) | (3R)-3-Hydroxyacyl-[acyl-carrier protein] => But-2-enoyl-[acyl-carrier protein] + Water | cytosol | 4.2.1.59 | - | -
enoyl-[acyl-carrier-protein] reductase (NADH) (n-C4:0) | But-2-enoyl-[acyl-carrier protein] + proton + Nicotinamide adenine dinucleotide - reduced => Butyryl-ACP (n-C4:0ACP) + Nicotinamide adenine dinucleotide | cytosol | 1.3.1.9 | Cutibacterium_acnes_PA_12_1_R1__.RAST.CDS.1606 | -
12-methyl-trans-tridec-2-enoyl-ACPNAD+ oxidoreductase (A-specific) | 12-methyl-trans-tridec-2-enoyl-ACP + proton + Nicotinamide adenine dinucleotide - reduced => 12-methyl-tridecanoyl-ACP + Nicotinamide adenine dinucleotide | cytosol | 1.3.1.9 | Cutibacterium_acnes_PA_12_1_R1__.RAST.CDS.1606 | -
14-methyl-trans-pentadec-2-enoyl-ACPNAD+ oxidoreductase (A-specific) | 14-methyl-trans-pentadec-2-enoyl-ACP + proton + Nicotinamide adenine dinucleotide - reduced => 14-methyl-pentadecanoyl-ACP + Nicotinamide adenine dinucleotide | cytosol | 1.3.1.9 | Cutibacterium_acnes_PA_12_1_R1__.RAST.CDS.1606 | -
4-methyl-trans-pent-2-enoyl-ACPNAD+ oxidoreductase (A-specific) | 4-methyl-trans-pent-2-enoyl-ACP + proton + Nicotinamide adenine dinucleotide - reduced => 4-methyl-pentanoyl-ACP + Nicotinamide adenine dinucleotide | cytosol | 1.3.1.9 | Cutibacterium_acnes_PA_12_1_R1__.RAST.CDS.1606 | -
6-methyl-trans-hept-2-enoyl-ACPNAD+ oxidoreductase (A-specific) | 6-methyl-trans-hept-2-enoyl-ACP + proton + Nicotinamide adenine dinucleotide - reduced => 6-methyl-heptanoyl-ACP + Nicotinamide adenine dinucleotide | cytosol | 1.3.1.9 | Cutibacterium_acnes_PA_12_1_R1__.RAST.CDS.1606 | -
8-methyl-trans-non-2-enoyl-ACPNAD+ oxidoreductase (A-specific) | 8-methyl-trans-non-2-enoyl-ACP + proton + Nicotinamide adenine dinucleotide - reduced => 8-methyl-nonanoyl-ACP + Nicotinamide adenine dinucleotide | cytosol | 1.3.1.9 | Cutibacterium_acnes_PA_12_1_R1__.RAST.CDS.1606 | -
Fatty-Acid- Coenzyme A Ligase (Tetradecanoate) | ATP + Coenzyme A + tetradecanoate (n-C14:0) => AMP + Diphosphate + Tetradecanoyl-CoA (n-C14:0CoA) | cytosol | 6.2.1.3 | Cutibacterium_acnes_PA_12_1_R1__.RAST.CDS.1676 or Cutibacterium_acnes_PA_12_1_R1__.RAST.CDS.2274 or Cutibacterium_acnes_PA_12_1_R1__.RAST.CDS.1754 | -
C160 Fatty Acid Activation | ATP + Coenzyme A + Hexadecanoate (n-C16:0) => AMP + Palmitoyl-CoA (n-C16:0CoA) + Diphosphate | cytosol | 6.2.1.3 | Cutibacterium_acnes_PA_12_1_R1__.RAST.CDS.1676 or Cutibacterium_acnes_PA_12_1_R1__.RAST.CDS.2274 or Cutibacterium_acnes_PA_12_1_R1__.RAST.CDS.1754 | -
Fatty-Acid- Coenzyme A Ligase (Hexadecenoate) | ATP + Coenzyme A + Hexadecenoate (n-C16:1) <=> AMP + Hexadecenoyl-CoA (n-C16:1CoA) + Diphosphate | cytosol | - | Cutibacterium_acnes_PA_12_1_R1__.RAST.CDS.2274 or Cutibacterium_acnes_PA_12_1_R1__.RAST.CDS.1754 or Cutibacterium_acnes_PA_12_1_R1__.RAST.CDS.1676 | -
C180 Fatty Acid Activation | ATP + Coenzyme A + octadecanoate (n-C18:0) => AMP + Diphosphate + Stearoyl-CoA (n-C18:0CoA) | cytosol | 6.2.1.3 | Cutibacterium_acnes_PA_12_1_R1__.RAST.CDS.2274 or Cutibacterium_acnes_PA_12_1_R1__.RAST.CDS.1754 or Cutibacterium_acnes_PA_12_1_R1__.RAST.CDS.1676 | -
C181 Fatty Acid Activation | ATP + Coenzyme A + octadecenoate (n-C18:1) => AMP + Octadecenoyl-CoA (n-C18:1CoA) + Diphosphate | cytosol | 6.2.1.3 | Cutibacterium_acnes_PA_12_1_R1__.RAST.CDS.1754 or Cutibacterium_acnes_PA_12_1_R1__.RAST.CDS.2274 or Cutibacterium_acnes_PA_12_1_R1__.RAST.CDS.1676 | -
fatty-acid--CoA ligase (ANTEISO15) | ATP + Coenzyme A + Fatty acid (Anteiso-C15:0) <=> fa4coa,Anteiso-C15:0 CoA Anteisopentadecanoyl-CoA + AMP + Diphosphate | cytosol | 6.2.1.3 | Cutibacterium_acnes_PA_12_1_R1__.RAST.CDS.1676 or Cutibacterium_acnes_PA_12_1_R1__.RAST.CDS.1754 or Cutibacterium_acnes_PA_12_1_R1__.RAST.CDS.2274 | -
fatty-acid--CoA ligase (ANTEISO17) | ATP + Coenzyme A + Fatty acid (Anteiso-C17:0) <=> fa12coa,Anteiso-C17:0 CoA Anteisoheptadecanoyl-CoA + AMP + Diphosphate | cytosol | 6.2.1.3 | Cutibacterium_acnes_PA_12_1_R1__.RAST.CDS.1676 or Cutibacterium_acnes_PA_12_1_R1__.RAST.CDS.2274 or Cutibacterium_acnes_PA_12_1_R1__.RAST.CDS.1754 | -
fatty-acid--CoA ligase (ISO14) | ATP + Coenzyme A + Fatty acid (Iso-C14:0) <=> AMP + fa1coa,Iso-C14:0 CoA Isotetradecanoyl-CoA + Diphosphate | cytosol | 6.2.1.3 | Cutibacterium_acnes_PA_12_1_R1__.RAST.CDS.1676 or Cutibacterium_acnes_PA_12_1_R1__.RAST.CDS.2274 or Cutibacterium_acnes_PA_12_1_R1__.RAST.CDS.1754 | -
fatty-acid--CoA ligase (ISO15) | ATP + Coenzyme A + Fatty acid (Iso-C15:0) <=> AMP + fa3coa,Iso-C15:0 CoA Isopentadecanoyl-CoA + Diphosphate | cytosol | 6.2.1.3 | Cutibacterium_acnes_PA_12_1_R1__.RAST.CDS.1676 or Cutibacterium_acnes_PA_12_1_R1__.RAST.CDS.1754 or Cutibacterium_acnes_PA_12_1_R1__.RAST.CDS.2274 | -
fatty-acid--CoA ligase (ISO16) | ATP + Coenzyme A + Fatty acid (iso-C16:0) <=> AMP + fa6coa,Iso-C16:0 CoA Isohexadecanoyl-CoA + Diphosphate | cytosol | 6.2.1.3 | Cutibacterium_acnes_PA_12_1_R1__.RAST.CDS.1754 or Cutibacterium_acnes_PA_12_1_R1__.RAST.CDS.2274 or Cutibacterium_acnes_PA_12_1_R1__.RAST.CDS.1676 | -
fatty-acid--CoA ligase (ISO17) | ATP + Coenzyme A + Fatty acid (Iso-C17:0) <=> AMP + fa11coa, Iso-C17:0 CoA Isoheptadecanoyl-CoA + Diphosphate | cytosol | 6.2.1.3 | Cutibacterium_acnes_PA_12_1_R1__.RAST.CDS.2274 or Cutibacterium_acnes_PA_12_1_R1__.RAST.CDS.1754 or Cutibacterium_acnes_PA_12_1_R1__.RAST.CDS.1676 | -

Subsystem: Fatty acid synthesis